MapMan bin: Chromatin organisation > nucleosome remodeling > ISWI chromatin remodeling complexes > ISWI-CRA complex > component RINGLET/RLT
Species: Manihot esculenta
Database: MapMan bin assignment (MapMan store resource 540)
Identifier: 12.4.2.3.1
Parent bin: Chromatin organisation > nucleosome remodeling > ISWI chromatin remodeling complexes > ISWI-CRA complex

Genes assigned to this bin (2):
- LOC110605128 (homeobox-DDT domain protein RLT1)
- LOC110629833 (homeobox-DDT domain protein RLT2)
